Gut microbiome atlas model msp_1120: Fatty Acid Degradation
Organism: unclassified Roseburia (metagenomic species pangenome msp_1120)
6 reactions.
The model file names no subsystems; reactions are grouped by the subsystem or pathway that their identifiers have in BiGG, VMH, KEGG or MetaCyc, so a group may be only a fragment of its pathway.

reaction | equation | compartment | EC | gene rule | PMID
rxn00178: Acetyl-CoA:acetyl-CoA C-acetyltransferase | CoA + Acetoacetyl-CoA => 2 Acetyl-CoA | cytosol | 2.3.1.16, 2.3.1.9 | - | -
rxn02167: (S)-3-Hydroxybutanoyl-CoA hydro-lyase | (S)-3-Hydroxybutyryl-CoA <=> H2O + Crotonyl-CoA | cytosol | 4.2.1.17 | - | -
rxn00872: Butanoyl-CoA:oxygen 2-oxidoreductase | Crotonyl-CoA + FADH2 => FAD + Butyryl-CoA | cytosol | 1.3.3.6, 1.3.99.2, 1.3.99.3, 1.3.99.- | - | -
rxn03251: Hexanoyl-CoA:(acceptor) 2,3-oxidoreductase | FADH2 + (2E)-Hexenoyl-CoA => FAD + Hexanoyl-CoA | cytosol | 1.3.3.6, 1.3.99.2, 1.3.99.3, 1.3.99.13, 1.3.99.- | - | -
rxn05871: primary_alcohol:NAD+ oxidoreductase | NADH + H+ + RCHO => NAD + 1-Alcohol | cytosol | 1.1.1.1, 1.1.1.71 | - | -
rxn06071: Rubredoxin:NAD+ oxidoreductase | NAD + Reduced rubredoxin <=> NADH + H+ + Oxidized rubredoxin | cytosol | 1.18.1.1, 1.18.1.4 | - | -